(R,R)-butane-2,3-diol biosynthesis in Humidesulfovibrio mexicanus

Class: Polyol metabolism. Proteins placed by automatic annotation (unreviewed entries).

Sub-pathway: (R,R)-butane-2,3-diol from pyruvate
Step 2 of 3: acetolactate decarboxylase (EC 4.1.1.5). Genes: SAMN04488503_3247 (A0A239CS18)
  (2S)-2-acetolactate + H(+) = (R)-acetoin + CO2 [RHEA:21580]
